Organism: Marinobacter salinexigens. Proteins placed by automatic annotation (unreviewed entries).

Sub-pathway: pyridoxal 5'-phosphate from pyridoxine 5'-phosphate
Step 1 of 1: pyridoxal 5'-phosphate synthase (EC 1.4.3.5). Genes: pdxH (FWJ25_08460, A0A5B0VK92)
  pyridoxine 5'-phosphate + O2 = pyridoxal 5'-phosphate + H2O2 [RHEA:15149]
  pyridoxamine 5'-phosphate + O2 + H2O = pyridoxal 5'-phosphate + H2O2 + NH4(+) [RHEA:15817]

Pathway: pyridoxal 5'-phosphate salvage (cofactor metabolism) in Marinobacter salinexigens.
